A KEGG organism pathway
Organism: Sus scrofa (pig) (Eukaryotes > Animals > Mammals > Artiodactyla)
Projected from a reference pathway through KEGG orthologs, so not all of it need apply to this organism.

Interactions and regulation (reference wiring, genes placed by orthology):
Prostaglandin E2 activates PTGER2/PTGER4.
PTGER2/PTGER4 activates GNAS.
GNAS activates ADCY1 group (ADCY1, ADCY2, ADCY3, ADCY8, ADCY4, ADCY5, ADCY6, ADCY7, ADCY9).
ADCY1 group activates 3',5'-Cyclic AMP.
3',5'-Cyclic AMP activates PRKACB/PRKACA.
PRKACB/PRKACA activates TRPV1 by phosphorylation.
PRKACB/PRKACA indirectly activates TRPV4.
PRKACB/PRKACA indirectly inhibits TRPM8.
Serotonin activates HTR2C/HTR2B/HTR2A.
HTR2C/HTR2B/HTR2A activates GNAQ.
GNAQ activates PLA2G4B group (PLA2G4B, PLA2G4F, PLA2G4E, PLA2G4A, PLA2G4D, PLA2G6) and PLCB1 group (PLCB1, PLCB2, PLCB4, PLCB3).
PLA2G4B group activates Arachidonate.
PLCB1 group activates D-myo-Inositol 1,4,5-trisphosphate and Diacylglycerol.
D-myo-Inositol 1,4,5-trisphosphate activates ITPR1/ITPR2/ITPR3.
Diacylglycerol activates PRKCE.
PRKCE activates PPP1CB/PPP1CA/PPP1CC and TRPV1.
PRKCE activates TRPA1 by phosphorylation.
PPP1CB/PPP1CA/PPP1CC inhibits TRPM8 by dephosphorylation.
KNG1 activates BDKRB1/BDKRB2.
BDKRB1/BDKRB2 activates GNAQ.
PLA2G4B group activates Arachidonate/(5Z,7E,9E,14Z,17Z)-Icosapentaenoate and Lysophospholipid.
Arachidonate/(5Z,7E,9E,14Z,17Z)-Icosapentaenoate inhibits TRPM8.
Lysophospholipid activates TRPM8.
5,6-EET/8,9-EET activates TRPV4.
F2RL1 activates GNAQ.
Diacylglycerol activates PRKCA group (PRKCA, PRKCB, PRKCG, PRKCD, PRKCE, PRKCH, PRKCQ).
PRKCA group activates TRPV4 by phosphorylation.
Histamine activates HRH1.
HRH1 activates GNAQ.
ATP activates P2RY2.
P2RY2 activates GNAQ.
Calcium cation activates PRKCE and TRPA1.
12(S)-HPETE activates TRPV1.
H+ activates TRPV1 and ASIC1 group (ASIC1, ASIC2, ASIC3, ASIC4, ASIC5).
Calcium cation activates TRPV1 and CALM1 group (CALM1, CALML4, CALM2, CALML6, CALML5, CALM3).
CALM1 group activates CAMK2B group (CAMK2B, CAMK2A, CAMK2G, CAMK2D).
CAMK2B group activates TRPV1 by phosphorylation.
Capsaicin activates TRPV1.
12(S)-HPETE/15(S)-HPETE/5(S)-HETE activates TRPV1.
Phorbol activates TRPV4.
IL1B2/IL1B activates IL1R1/IL1RAP.
IL1R1/IL1RAP indirectly activates MAP2K3/MAP2K6.
MAP2K3/MAP2K6 activates MAPK13 group (MAPK13, MAPK14, MAPK11, MAPK12, MAPK10, MAPK9, MAPK8).
MAPK13 group indirectly activates TRPV1.
Resiniferatoxin activates TRPV1.
N-Arachidonyldopamine activates TRPV1.
Anandamide activates TRPV1.
Ethanol activates TRPV1.
IGF1 activates TRPV2.
(-)-Menthol activates TRPM8.
Icilin activates TRPM8.
1,8-Cineole activates TRPM8.
Cinnamaldehyde activates TRPA1.
Allyl isothiocyanate activates TRPA1.
Allicin activates TRPA1.
NGF activates NTRK1.
NTRK1 activates PLCG1/PLCG2 and PIK3CD group (PIK3CD, PIK3CA, PIK3CB, PIK3CG, PIK3R3, PIK3R1, PIK3R2, PIK3R5).
PIK3CD group activates PRKCD.
PRKCD activates SRC.
SRC activates TRPV1 by phosphorylation.
TRPV1 indirectly activates TRPV1.
PLCG1/PLCG2 activates Diacylglycerol and D-myo-Inositol 1,4,5-trisphosphate.
PRKCE activates TRPV1 by phosphorylation.
(+)-Camphor/(-)-Camphor activates TRPV3.
2-Aminoethyl diphenylborinate activates TRPV3.
Icilin activates TRPA1.

Genes:
ALOX12 (100620614): arachidonate 12-lipoxygenase, 12S-type isoform X2 [K00458; EC 1.13.11.31]
PIK3CD (100518131): phosphatidylinositol 4,5-bisphosphate 3-kinase catalytic subunit delta isoform isoform X1 [K00922; EC 2.7.1.153]
PIK3CA (100621789): phosphatidylinositol 4,5-bisphosphate 3-kinase catalytic subunit alpha isoform [K00922; EC 2.7.1.153]
PIK3CB (100622559): phosphatidylinositol 4,5-bisphosphate 3-kinase catalytic subunit beta isoform isoform X1 [K00922; EC 2.7.1.153]
PIK3CG (396979): phosphatidylinositol 4,5-bisphosphate 3-kinase catalytic subunit gamma isoform [K00922; EC 2.7.1.153]
PLCG1 (100152497): 1-phosphatidylinositol 4,5-bisphosphate phosphodiesterase gamma-1 isoform X1 [K01116; EC 3.1.4.11]
CALM1 (100154056): calmodulin [K02183]
CALML4 (100519528): calmodulin-like 4 [K02183]
CALM2 (100522926): calmodulin [K02183]
CALML6 (100623661): LOW QUALITY PROTEIN: calmodulin-like protein 6 [K02183]
CALML5 (100738118): calmodulin-like protein 5 [K02183]
CALM3 (396838): calmodulin [K02183]
NGF (100738968): beta-nerve growth factor [K02582]
PIK3R3 (100511937): phosphatidylinositol 3-kinase regulatory subunit gamma isoform X1 [K02649]
PIK3R1 (100623707): phosphatidylinositol 3-kinase regulatory subunit alpha isoform X2 [K02649]
PIK3R2 (100739510): phosphatidylinositol 3-kinase regulatory subunit beta [K02649]
PIK3R5 (396851): phosphoinositide 3-kinase regulatory subunit 5 [K02649]
PRKCA (397184): LOW QUALITY PROTEIN: protein kinase C alpha type [K02677; EC 2.7.11.13]
NTRK1 (100154471): high affinity nerve growth factor receptor [K03176; EC 2.7.10.1]
KNG1 (396568): kininogen-1 isoform X2 [K03898]
BDKRB1 (100127469): B1 bradykinin receptor [K03915]
BDKRB2 (110255240): B2 bradykinin receptor isoform X2 [K03916]
HRH1 (100523996): histamine H1 receptor isoform X1 [K04149]
HTR2C (100524920): 5-hydroxytryptamine (serotonin) receptor 2C, G protein-coupled [K04157]
HTR2B (396837): 5-hydroxytryptamine receptor 2B [K04157]
HTR2A (397432): 5-hydroxytryptamine receptor 2A [K04157]
F2RL1 (100519703): proteinase-activated receptor 2 [K04234]
PTGER2 (100127164): prostaglandin E2 receptor EP2 subtype [K04259]
PTGER4 (100625072): prostaglandin E2 receptor EP4 subtype [K04261]
P2RY2 (450248): P2Y purinoceptor 2 [K04269]
PRKACB (100623628): cAMP-dependent protein kinase catalytic subunit beta isoform X1 [K04345; EC 2.7.11.11]
PRKACA (397652): cAMP-dependent protein kinase catalytic subunit alpha isoform X1 [K04345; EC 2.7.11.11]
IL1R1 (100626904): interleukin-1 receptor type 1 isoform X1 [K04386]
MAP2K3 (110256149): dual specificity mitogen-activated protein kinase kinase 3 isoform X1 [K04432; EC 2.7.12.2]
MAP2K6 (100625946): dual specificity mitogen-activated protein kinase kinase 6 isoform X1 [K04433; EC 2.7.12.2]
MAPK10 (100521736): mitogen-activated protein kinase 10 isoform X3 [K04440; EC 2.7.11.24]
MAPK9 (396609): mitogen-activated protein kinase 9 isoform X4 [K04440; EC 2.7.11.24]
MAPK8 (396610): mitogen-activated protein kinase 8 isoform X1 [K04440; EC 2.7.11.24]
MAPK13 (100155841): mitogen-activated protein kinase 13 isoform X1 [K04441; EC 2.7.11.24]
MAPK14 (100156630): mitogen-activated protein kinase 14 isoform X1 [K04441; EC 2.7.11.24]
MAPK11 (110260605): mitogen-activated protein kinase 11 isoform X1 [K04441; EC 2.7.11.24]
MAPK12 (574062): mitogen-activated protein kinase 12 [K04441; EC 2.7.11.24]
CAMK2B (100516166): calcium/calmodulin-dependent protein kinase type II subunit beta isoform X1 [K04515; EC 2.7.11.17]
CAMK2A (100626014): calcium/calmodulin-dependent protein kinase type II subunit alpha isoform X7 [K04515; EC 2.7.11.17]
CAMK2G (397394): calcium/calmodulin-dependent protein kinase type II subunit gamma [K04515; EC 2.7.11.17]
CAMK2D (397674): calcium/calmodulin-dependent protein kinase type II subunit delta [K04515; EC 2.7.11.17]
IL1B2 (396565): interleukin 1, beta [K04519]
IL1B (397122): interleukin-1 beta precursor [K04519]
GNAS (100049657): SCG6 (secretogranin VI) isoform SCG6 [K04632]
GNAQ (654405): guanine nucleotide-binding protein G(q) subunit alpha [K04634]
IL1RAP (100628318): interleukin-1 receptor accessory protein isoform X1 [K04723]
ASIC2 (100628008): LOW QUALITY PROTEIN: acid-sensing ion channel 2 [K04828]
ASIC1 (100517467): acid-sensing ion channel 1 isoform X1 [K04829]
ASIC3 (100625143): acid-sensing ion channel 3 isoform X1 [K04830]
ASIC4 (100737498): LOW QUALITY PROTEIN: acid-sensing ion channel 4 [K04831]
ASIC5 (100514529): acid-sensing ion channel 5 [K04832]
ITPR1 (397454): inositol 1,4,5-trisphosphate receptor type 1 isoform X1 [K04958]
ITPR2 (100517279): inositol 1,4,5-trisphosphate receptor type 2 isoform X1 [K04959]
ITPR3 (100155015): inositol 1,4,5-trisphosphate receptor type 3 isoform X1 [K04960]
TRPV2 (100523638): transient receptor potential cation channel subfamily V member 2 isoform X2 [K04971]
TRPV3 (100515051): transient receptor potential cation channel subfamily V member 3 isoform X1 [K04972]
TRPV4 (100126845): transient receptor potential cation channel subfamily V member 4 [K04973]
TRPM8 (100513692): transient receptor potential cation channel subfamily M member 8 [K04983]
TRPA1 (100152934): transient receptor potential cation channel subfamily A member 1 isoform X1 [K04984]
TRPV1 (100519212): LOW QUALITY PROTEIN: transient receptor potential cation channel subfamily V member 1 [K05222]
IGF1 (397491): insulin-like growth factor I precursor [K05459]
SRC (100154503): proto-oncogene tyrosine-protein kinase Src isoform X3 [K05704; EC 2.7.10.2]
PLCB1 (100152679): 1-phosphatidylinositol 4,5-bisphosphate phosphodiesterase beta-1 isoform X1 [K05858; EC 3.1.4.11]
PLCB2 (100157641): 1-phosphatidylinositol 4,5-bisphosphate phosphodiesterase beta-2 isoform X1 [K05858; EC 3.1.4.11]
PLCB4 (100516581): 1-phosphatidylinositol 4,5-bisphosphate phosphodiesterase beta-4 isoform X1 [K05858; EC 3.1.4.11]
PLCB3 (100525148): LOW QUALITY PROTEIN: 1-phosphatidylinositol 4,5-bisphosphate phosphodiesterase beta-3 [K05858; EC 3.1.4.11]
PLCG2 (100518663): 1-phosphatidylinositol 4,5-bisphosphate phosphodiesterase gamma-2 isoform X1 [K05859; EC 3.1.4.11]
PRKCD (100622955): protein kinase C delta type isoform X2 [K06068; EC 2.7.11.13]
PPP1CB (397378): serine/threonine-protein phosphatase PP1-beta catalytic subunit [K06269; EC 3.1.3.16]
PPP1CA (733611): serine/threonine-protein phosphatase PP1-alpha catalytic subunit [K06269; EC 3.1.3.16]
PPP1CC (733612): serine/threonine-protein phosphatase PP1-gamma catalytic subunit [K06269; EC 3.1.3.16]
100739741: cytochrome P450 2C23-like [K07413; EC 1.14.14.1]
CYP2C301 (403106): cytochrome P450 2C18 [K07413; EC 1.14.14.1]
CYP2C33 (403107): cytochrome P450 2C33 [K07413; EC 1.14.14.1]
CYP2C297 (403108): cytochrome P450 2C18 [K07413; EC 1.14.14.1]
CYP2C293 (403110): cytochrome P450 2C42 [K07413; EC 1.14.14.1]
CYP2C42 (403111): cytochrome P450 2C42 precursor [K07413; EC 1.14.14.1]
CYP2C49 (403215): cytochrome P450 2C49 precursor [K07413; EC 1.14.14.1]
CYP2J34 (100524750): cytochrome P450, family 2, subfamily J, polypeptide 34 [K07418; EC 1.14.14.1, 1.14.14.73, 1.14.14.74, 1.14.14.75]
CYP2J93 (100524940): cytochrome P450 2J2 isoform X1 [K07418; EC 1.14.14.1, 1.14.14.73, 1.14.14.74, 1.14.14.75]
CYP2J35 (100525112): cytochrome P450 2J2-like [K07418; EC 1.14.14.1, 1.14.14.73, 1.14.14.74, 1.14.14.75]
CYP2J33 (100621407): cytochrome P450 2J2-like [K07418; EC 1.14.14.1, 1.14.14.73, 1.14.14.74, 1.14.14.75]
110261221: cytochrome P450 2J2-like [K07418; EC 1.14.14.1, 1.14.14.73, 1.14.14.74, 1.14.14.75]
CYP4A90 (100522145): taurochenodeoxycholic 6 alpha-hydroxylase isoform X1 [K07425; EC 1.14.14.80]
110255311: cytochrome P450 4A24-like isoform X1 [K07425; EC 1.14.14.80]
CYP4A24 (403326): cytochrome P450 4A24 [K07425; EC 1.14.14.80]
ADCY1 (100624934): adenylate cyclase type 1 [K08041; EC 4.6.1.1]
ADCY2 (100517503): LOW QUALITY PROTEIN: adenylate cyclase type 2 [K08042; EC 4.6.1.1]
ADCY3 (100514402): adenylate cyclase type 3 [K08043; EC 4.6.1.1]
ADCY8 (100622999): adenylate cyclase type 8 isoform X1 [K08043, K08048; EC 4.6.1.1, 4.6.1.1]
ADCY4 (100152067): adenylate cyclase type 4 [K08044; EC 4.6.1.1]
ADCY5 (100155970): adenylate cyclase type 5 isoform X1 [K08045; EC 4.6.1.1]
ADCY6 (100522613): LOW QUALITY PROTEIN: adenylate cyclase type 6 [K08046; EC 4.6.1.1]
ADCY7 (100620994): adenylate cyclase type 7 isoform X1 [K08047; EC 4.6.1.1]
ADCY9 (100625423): adenylate cyclase type 9 isoform X1 [K08049; EC 4.6.1.1]
PLA2G4B (100152927): cytosolic phospholipase A2 beta [K16342; EC 3.1.1.4]
PLA2G4F (100513834): cytosolic phospholipase A2 zeta [K16342; EC 3.1.1.4]
PLA2G4E (100514811): cytosolic phospholipase A2 epsilon isoform X1 [K16342; EC 3.1.1.4]
PLA2G4A (100520687): cytosolic phospholipase A2 [K16342; EC 3.1.1.4]
PLA2G4D (102162529): cytosolic phospholipase A2 delta [K16342; EC 3.1.1.4]
PLA2G6 (100514711): 85/88 kDa calcium-independent phospholipase A2 isoform X2 [K16343; EC 3.1.1.4]
PRKCE (100524932): protein kinase C epsilon type isoform X1 [K18050; EC 2.7.11.13]
PRKCH (100152637): protein kinase C eta type [K18051; EC 2.7.11.13]
PRKCQ (100621326): protein kinase C theta type isoform X1 [K18052; EC 2.7.11.13]
PRKCB (100522792): protein kinase C beta type isoform X1 [K19662; EC 2.7.11.13]
PRKCG (100518074): protein kinase C gamma type isoform X3 [K19663; EC 2.7.11.13]

The pathway described above: Inflammatory mediator regulation of TRP channels - Sus scrofa (pig)
KEGG pathway ssc04750
Class: Organismal Systems > Sensory system

The TRP channels that exhibit a unique response to temperature have been given the name thermo-TRPs. Among all thermo- TRP channels, TRPV1-4, TRPM8, and TRPA1 are expressed in subsets of nociceptive dorsal root ganglion (DRG) neuron cell bodies including their peripheral and central projections. These channels can be modulated indirectly by inflammatory mediators such as PGE2, bradykinin, ATP, NGF, and proinflammatory cytokines that are generated during tissue injury. While the noxious heat receptor TRPV1 is sensitized (that is, their excitability can be increased) by post-translational modifications upon activation of G-protein coupled receptors (GPCRs) or tyrosine kinase receptors, the receptors for inflammatory mediators, the same action appears to mainly desensitize TRPM8, the main somatic innocuous cold sensor. This aforementioned sensitization could allow the receptor to become active at body temperature, so it not only contributes toward thermal hypersensitivity but also is possibly a substrate for ongoing persistent pain.
